L-proline biosynthesis in Tuber aestivum

Class: Amino-acid biosynthesis. Proteins placed by automatic annotation (unreviewed entries).

Sub-pathway: L-glutamate 5-semialdehyde from L-glutamate
Step 2 of 2: glutamate-5-semialdehyde dehydrogenase (EC 1.2.1.41). Genes: GSTUAT00004258001 (A0A292PXW4)
  L-glutamate 5-semialdehyde + phosphate + NADP(+) = L-glutamyl 5-phosphate + NADPH + H(+) [RHEA:19541]

Sub-pathway: L-glutamate 5-semialdehyde from L-ornithine
Step 1 of 1: ornithine aminotransferase (EC 2.6.1.13). Genes: GSTUAT00008635001 (A0A292PLB8)
  a 2-oxocarboxylate + L-ornithine = L-glutamate 5-semialdehyde + an L-alpha-amino acid [RHEA:13877]

Sub-pathway: L-proline from L-glutamate 5-semialdehyde
Step 1 of 1: pyrroline-5-carboxylate reductase (EC 1.5.1.2). Genes: GSTUAT00007810001 (A0A292PNR8)
  L-proline + NADP(+) = (S)-1-pyrroline-5-carboxylate + NADPH + 2 H(+) [RHEA:14109]

Not placed at a step:
Other members. Genes: GSTUAT00008748001 (A0A292PIK8)
